Pomt1
Organism: Rattus norvegicus (translated from human by orthology)
Evidence: text mining, prediction, high-throughput screens or automatic expansion of pathway diagrams; not curated as such by hand
Identifier: Q99PR0
Protein name: Protein O-mannosyl-transferase 1

Text-mined or predicted regulation:
Zfp263 regulates transcription of Pomt1 [PAZAR, DoRothEA confidence D; PMID 19887448]
Transcription factors without a cited paper, each regulates transcription of Pomt1: A6JIQ4 [ENCODE-proximal]; Egr1, Ets1, Tfap2c [PAZAR, DoRothEA confidence D]; Srebf2 [ReMap, DoRothEA confidence D]